# RNA processing > RNA surveillance > exosome complex > associated co-factor activities

Organism: Brassica napus
Source: MapMan bin assignment (PLAZA 5.0)

RNA processing > RNA surveillance > exosome complex > associated co-factor activities > exoribonuclease (RRP6L) (10):
- C09p49940
- A05p13190
- A04p24930
- C04p61920
- C04p17230
- C01p34390
- C06p17400
- A05p16460
- A10p12870
- A01p26970

RNA processing > RNA surveillance > exosome complex > associated co-factor activities > exoribonuclease (Dis3/RRP44) (2):
- A09p11420
- C09p13440

RNA processing > RNA surveillance > exosome complex > associated co-factor activities > Nuclear Exosome Targeting (NEXT) activation complex (12):
A01p28790, A02p14070, A05p39390, A06p20600, A07p19790, A09p17900, A09p28820, C02p22680, C05p58420, C06p18260, C09p22270, C09p36620

RNA processing > RNA surveillance > exosome complex > associated co-factor activities > RNA degradation surveillance factor (SOP1) (4):
- C08p20910
- A06p17660
- C05p20570
- A08p28930

RNA processing > RNA surveillance > exosome complex > associated co-factor activities > poly(A) RNA polymerase (TRF4) (2):
C09p43730, A10p11150

RNA processing > RNA surveillance > exosome complex > associated co-factor activities > SUPERKILLER (SKI) regulation complex (12):
- A08p19540
- A01p08330
- C03p89080
- C02p04560
- C03p71130
- C01p09370
- A03p04670
- C03p05380
- A02p00570
- A06p20600
- A07p42300
- C06p50880

RNA processing > RNA surveillance > exosome complex > associated co-factor activities > regulatory cofactor (RST1) (2):
C07p36860, A06p40990

RNA processing > RNA surveillance > exosome complex > associated co-factor activities > regulatory cofactor (RIPR) (2):
- A09p20930
- C09p26530

Identifier: 16.4.1.2
Parent bin: RNA processing > RNA surveillance > exosome complex
Child terms with annotated genes: RNA processing > RNA surveillance > exosome complex > associated co-factor activities > exoribonuclease (RRP6L) (10); RNA processing > RNA surveillance > exosome complex > associated co-factor activities > exoribonuclease (Dis3/RRP44) (2); RNA processing > RNA surveillance > exosome complex > associated co-factor activities > Nuclear Exosome Targeting (NEXT) activation complex (12); RNA processing > RNA surveillance > exosome complex > associated co-factor activities > RNA degradation surveillance factor (SOP1) (4); RNA processing > RNA surveillance > exosome complex > associated co-factor activities > poly(A) RNA polymerase (TRF4) (2); RNA processing > RNA surveillance > exosome complex > associated co-factor activities > SUPERKILLER (SKI) regulation complex (12); RNA processing > RNA surveillance > exosome complex > associated co-factor activities > regulatory cofactor (RST1) (2); RNA processing > RNA surveillance > exosome complex > associated co-factor activities > regulatory cofactor (RIPR) (2)
